Organism: Zea mays
Source: MapMan bin assignment (PLAZA 5.0)

Genes assigned to this bin (1):
- LOC541967 (DNA-directed RNA polymerase II subunit 1)

MapMan bin: RNA biosynthesis > DNA-dependent RNA polymerase (Pol) complexes > Pol II catalytic components > subunit 1
Identifier: 15.1.2.1
Parent bin: RNA biosynthesis > DNA-dependent RNA polymerase (Pol) complexes > Pol II catalytic components
